Organism: Pedobacter changchengzhani. Proteins placed by automatic annotation (unreviewed entries).

Sub-pathway: malonyl-CoA from acetyl-CoA
Step 1 of 1: biotin carboxylase (EC 6.3.4.14). Genes: accC (EZJ43_01495, A0A4R5MPS1)
  N(6)-biotinyl-L-lysyl-[protein] + hydrogencarbonate + ATP = N(6)-carboxybiotinyl-L-lysyl-[protein] + ADP + phosphate + H(+) [RHEA:13501]
Step 1 of 1: acetyl-CoA carboxytransferase (EC 2.1.3.15). Genes: accD (EZJ43_11175, A0A4R5MLD4), accA (EZJ43_02430, A0A4R5MQ10)
  N(6)-carboxybiotinyl-L-lysyl-[protein] + acetyl-CoA = N(6)-biotinyl-L-lysyl-[protein] + malonyl-CoA [RHEA:54728]

Not placed at a step:
Other members. Genes: accC (EZJ43_05260, A0A4R5MN18)

Pathway: malonyl-CoA biosynthesis (lipid metabolism) in Pedobacter changchengzhani.
